Fatty acid beta-oxidation in Tricholomella constricta

Class: Lipid metabolism. Proteins placed by automatic annotation (unreviewed entries).

Member: beta-ketoacyl-[acyl-carrier-protein] synthase I (EC 2.3.1.41); 3-oxoacyl-[acyl-carrier-protein] reductase (EC 1.1.1.100). Genes: D9615_004428 (A0A8H5M626)
  a fatty acyl-[ACP] + malonyl-[ACP] + H(+) = a 3-oxoacyl-[ACP] + holo-[ACP] + CO2 [RHEA:22836]
  a (3R)-hydroxyacyl-[ACP] + NADP(+) = a 3-oxoacyl-[ACP] + NADPH + H(+) [RHEA:17397]
Other members. Genes: D9615_009055 (A0A8H5H013)
